Oxidative phosphorylation in Sphingorhabdus wooponensis

Class: Energy metabolism. Proteins placed by automatic annotation (unreviewed entries).

Member: cytochrome-c oxidase (EC 7.1.1.9). Genes: ctaD (D7D48_09390, A0A426RQA6)
  4 Fe(II)-[cytochrome c] + O2 + 8 H(+)(in) = 4 Fe(III)-[cytochrome c] + 2 H2O + 4 H(+)(out) [RHEA:11436]
